Photosystem I in Haliscomenobacter hydrossis DSM 1100

Genome GCF_000212735.1 (Bacteroidota); 2 of 17 orthologous groups present.

- Ycf3, Photosystem I assembly protein Ycf3, contains TPR repeats (COG5713): HALHY_RS35490 (WP_013768540.1, 642 aa), HALHY_RS35935 (WP_013765575.1, 265 aa), HALHY_RS38360 (WP_052324413.1, 682 aa)
- Ycf37, Photosystem I assembly protein Ycf37, contains TPR repeats (COG5714): HALHY_RS05295 (WP_148270181.1, 951 aa), HALHY_RS06040 (WP_013763648.1, 652 aa), HALHY_RS20030 (WP_013766375.1, 604 aa)
Not found in this genome: PsaA (COG5701), PsaB (COG5702), PsaC (COG5703), PsaD (COG5704), PsaE (COG5705), PsaF (COG5706), PsaI (COG5707), PsaJ (COG5708), PsaK (COG5709), PsaL (COG5710), PsaM (COG5711), Ycf4 (COG5712), Ycf33 (COG5715), LHCA5 (COG5743), PsaX (COG5745)
